Organism: Elaeis guineensis
Source: MapMan bin assignment (PLAZA 5.0)

Genes assigned to this bin (1):
- p5.00_sc00177_p0013

MapMan bin: Lipid metabolism > phytosterol biosynthesis > plant sterol pathway > sterol delta8-delta7 isomerase
Identifier: 5.5.1.4
Parent bin: Lipid metabolism > phytosterol biosynthesis > plant sterol pathway
